MapMan bin: Multi-process regulation > calcium-dependent signalling > calcium sensor and kinase (CPK)
Species: Lotus japonicus
Database: MapMan bin assignment (MapMan store resource 543)
Identifier: 27.8.4
Parent bin: Multi-process regulation > calcium-dependent signalling

Genes assigned to this bin (21):
lotjagi0g1v0000400, lotjagi1g1v0000800, lotjagi1g1v0028900, lotjagi1g1v0051300, lotjagi1g1v0214100, lotjagi1g1v0232100, lotjagi1g1v0330000, lotjagi1g1v0442000, lotjagi1g1v0719700, lotjagi2g1v0381200, lotjagi3g1v0497600, lotjagi4g1v0015000, lotjagi4g1v0127800, lotjagi4g1v0244900, lotjagi4g1v0416300, lotjagi5g1v0003000, lotjagi5g1v0108700, lotjagi5g1v0280300, lotjagi6g1v0015700, lotjagi6g1v0159300, lotjagi6g1v0178500
